L-leucine biosynthesis in Ureibacillus xyleni

Class: Amino-acid biosynthesis. Proteins placed by automatic annotation (unreviewed entries).

Sub-pathway: L-leucine from 3-methyl-2-oxobutanoate
Step 1 of 4: 2-isopropylmalate synthase (EC 2.3.3.13). Genes: leuA (SAMN05880501_104228, A0A285SFX3)
  3-methyl-2-oxobutanoate + acetyl-CoA + H2O = (2S)-2-isopropylmalate + CoA + H(+) [RHEA:21524]
Step 2 of 4: 3-isopropylmalate dehydratase (EC 4.2.1.33). Genes: leuC (SAMN05880501_104230, A0A285SEG2), leuD (SAMN05880501_104231, A0A285SFB1)
  (2R,3S)-3-isopropylmalate = (2S)-2-isopropylmalate [RHEA:32287]
Step 3 of 4: 3-isopropylmalate dehydrogenase (EC 1.1.1.85). Genes: leuB (SAMN05880501_104229, A0A285SEG0)
  (2R,3S)-3-isopropylmalate + NAD(+) = 4-methyl-2-oxopentanoate + CO2 + NADH [RHEA:32271]
Step 4 of 4: branched-chain-amino-acid transaminase (EC 2.6.1.42). Genes: SAMN05880501_10474 (A0A285SCN3)
  L-leucine + 2-oxoglutarate = 4-methyl-2-oxopentanoate + L-glutamate [RHEA:18321]
  L-isoleucine + 2-oxoglutarate = (S)-3-methyl-2-oxopentanoate + L-glutamate [RHEA:24801]
  L-valine + 2-oxoglutarate = 3-methyl-2-oxobutanoate + L-glutamate [RHEA:24813]
